Phytohormone action > auxin > conjugation and degradation > indole-3-acetic acid-amido synthetase
Salvia bowleyana, MapMan bin assignment (PLAZA 5.0)

Identifier: 11.2.3.1
Parent bin: Phytohormone action > auxin > conjugation and degradation

Genes assigned to this bin (4):
- SalBow7G2590
- SalBow3G0230
- SalBow6G5291
- SalBow3G0787
